DNA replication - Thermoanaerobacter brockii
KEGG pathway tbo03030
Organism: Thermoanaerobacter brockii (Prokaryotes > Bacteria > Clostridia > Thermoanaerobacter)
Derived from the reference map by orthology, which does not show that the pathway is active here.
Class: Genetic Information Processing > Replication and repair

Genes:
Thebr_0699: DNA polymerase III, alpha subunit [K02337; EC 2.7.7.7]
Thebr_1243: DNA polymerase III, alpha subunit [K03763; EC 2.7.7.7]
Thebr_2246: DNA polymerase III, subunits gamma and tau [K02343; EC 2.7.7.7]
Thebr_2194: DNA polymerase III, delta prime subunit [K02341; EC 2.7.7.7]
Thebr_1440: DNA polymerase III, delta subunit [K02340; EC 2.7.7.7]
Thebr_0002: DNA polymerase III, beta subunit [K02338; EC 2.7.7.7]
Thebr_2313: replicative DNA helicase [K02314; EC 5.6.2.3]
Thebr_0760: DNA primase [K02316; EC 2.7.7.101]
Thebr_2319: single-strand binding protein [K03111]
Thebr_1208: Ribonuclease H [K03469; EC 3.1.26.4]
Thebr_1295: Ribonuclease H [K03470; EC 3.1.26.4]
Thebr_1735: DNA ligase, NAD-dependent [K01972; EC 6.5.1.2]
